Bacterial secretion system - Saccharothrix espanaensis
KEGG pathway sesp03070
Organism: Saccharothrix espanaensis (Prokaryotes > Bacteria > Actinomycetota > Saccharothrix)
The steps and any description are KEGG's general ones. This genome's genes are matched to them by orthology.
Class: Environmental Information Processing > Membrane transport

Genes:
  secD (BN6_24670): Protein-export membrane protein secD [K03072]
  BN6_12670: Bifunctional preprotein translocase subunit SecD/SecF [K12257]
  secF (BN6_24680): Protein-export membrane protein secF [K03074]
  BN6_79700: putative membrane protein [K03073]
  BN6_62710: putative secreted protein [K03075]
  secY (BN6_79170): Preprotein translocase subunit secY [K03076]
  BN6_24660: hypothetical protein [K03210]
  BN6_12880: Inner membrane insertion protein [K03217]
  oxaA (BN6_85440): membrane protein oxaA [K03217]
  secA2 (BN6_19230): Protein translocase subunit [K03070; EC 7.4.2.8]
  secA (BN6_75970): Protein translocase subunit [K03070; EC 7.4.2.8]
  ftsY (BN6_71280): Cell division protein, FtsY family [K03110]
  ffh (BN6_71060): Signal recognition particle protein [K03106; EC 3.6.5.4]
  BN6_32000: hypothetical protein [K03116]
  BN6_08840: putative membrane protein [K03117]
  tatC (BN6_32010): Sec-independent protein translocase, TatC family [K03118]
